Organism: Zea mays
Source: MapMan bin assignment (PLAZA 5.0)

Genes assigned to this bin (1):
- LOC103647105 (cytochrome P450 90A4)

MapMan bin: Phytohormone action > brassinosteroid > biosynthesis > steroid 3-dehydrogenase (CPD)
Identifier: 11.3.1.2
Parent bin: Phytohormone action > brassinosteroid > biosynthesis
